Organism: Carpinus fangiana
Source: MapMan bin assignment (PLAZA 5.0)

Protein factor (1):
Cfa006739

Protein factor (1):
Cfa007703

Chaperone (1):
Cfa006631

Protein factor (2):
Cfa011866, Cfa016425

MapMan bin: RNA processing > pre-mRNA splicing > U12-type-intron-specific minor spliceosome > U11/U12 small nuclear ribonucleoprotein particle (snRNP)
Identifier: 16.2.4.2
Parent bin: RNA processing > pre-mRNA splicing > U12-type-intron-specific minor spliceosome
Child terms with annotated genes: RNA processing > pre-mRNA splicing > U12-type-intron-specific minor spliceosome > U11/U12 small nuclear ribonucleoprotein particle (snRNP) > protein factor (U11/U12-20K) (1); RNA processing > pre-mRNA splicing > U12-type-intron-specific minor spliceosome > U11/U12 small nuclear ribonucleoprotein particle (snRNP) > protein factor (U11/U12-25K) (1); RNA processing > pre-mRNA splicing > U12-type-intron-specific minor spliceosome > U11/U12 small nuclear ribonucleoprotein particle (snRNP) > RNA chaperone (U11/U12-31K) (1); RNA processing > pre-mRNA splicing > U12-type-intron-specific minor spliceosome > U11/U12 small nuclear ribonucleoprotein particle (snRNP) > protein factor (U11/U12-65K) (2)
